Secondary metabolism > phenolics > flavonoid biosynthesis > flavones > type-I flavone synthase
Allium sativum, MapMan bin assignment (PLAZA 5.0)

Identifier: 9.2.2.4.1
Parent bin: Secondary metabolism > phenolics > flavonoid biosynthesis > flavones

Genes assigned to this bin (1):
- Asa1G00387
